Target: Alk
Organism: Mus musculus (translated from human by orthology)
Identifier: P97793
Protein name: ALK tyrosine kinase receptor

Regulation collected from pathway and interaction resources:
- Alk (ALK tyrosine kinase receptor) activates Alk [HINT, HPRD, HPRD-phos, PhosphoSite, SIGNOR, dbPTM, iPTMnet, phosphoELM; PMID 22263917, 24819116, 25517749, 34646012, 34819673, 35640677, 9174053, 9819383, 11110708, 15592455, 15938644, 28370702, 30459283, 18083107]
- Ptn (Pleiotrophin) activates Alk [CellChatDB, CellPhoneDB, CellTalkDB, Cellinker, DIP, EMBRACE, Fantom5, HINT, HPRD, ICELLNET, Ramilowski2015, SIGNOR, SPIKE, STRING, SignaLink3, connectomeDB2020, iTALK; PMID 11278720, 25620911, 28356350, 1848244, 16713569, 23331499]
- Alkal2 (ALK and LTK ligand 2) acts on Alk [CellTalkDB, HINT, ICELLNET, connectomeDB2020; PMID 26418745, 34646012, 34819673, 26630010]
- Mdk (Midkine) activates Alk [CellChatDB, CellPhoneDB, CellTalkDB, EMBRACE, Fantom5, HPMR, HPRD, ICELLNET, Ramilowski2015, SignaLink3, Wang, connectomeDB2020, iTALK; PMID 1212200912122000, 19459784, 12122009, 23331499]
- Alkal1 (ALK and LTK ligand 1) acts on Alk [CellTalkDB, ICELLNET, IntAct, connectomeDB2020; PMID 26418745, 26630010]
- Irs1 activates Alk [HPRD, SPIKE, Wang; PMID 9174053, 17145710]
- Map3k3 (Mitogen-activated protein kinase kinase kinase 3) acts on Alk [PhosphoPoint, SPIKE; PMID 14743216, 17145710]
- Ptprb (Receptor-type tyrosine-protein phosphatase beta) activates (majority of sources) or inhibits Alk [SIGNOR, SignaLink3; PMID 17681947, 23331499]
- Ptprz1 (Receptor-type tyrosine-protein phosphatase zeta) activates (majority of sources) or inhibits Alk [HPRD, SIGNOR, SignaLink3, Wang; PMID 17681947, 23331499]
- Map3k14 (Mitogen-activated protein kinase kinase kinase 14) acts on Alk [PhosphoPoint, SPIKE; PMID 17145710]
- Vcl (Vinculin) acts on Alk [CellTalkDB; PMID 21213368]
- Signalling regulators without a cited paper, each activates Alk: Shh [Wang]
- Phox2b (Paired mesoderm homeobox protein 2B) induces transcription of Alk [ExTRI, GEREDB, TRRUST, DoRothEA confidence D; PMID 20957039]
- Phosphorylation at Tyr1096 by Alk [KEA; PMID 11110708, 15592455, 9819383]
- Phosphorylation at Tyr1100 by Alk [KEA; PMID 11110708, 15592455, 9819383]
- Phosphorylation at Tyr1282 by Alk [BEL-Large-Corpus, HPRD, KEA, PhosphoSite, SIGNOR, phosphoELM; PMID 9174053, 11110708, 15592455, 15938644, 9819383, 15212693]
- Phosphorylation at Tyr1331 by Alk [KEA; PMID 11110708, 9819383]
- Binding partners, no direction known: H2-D1 [HINT, SPIKE; PMID 29441070, 17145710]; H2-D1 [HINT, SPIKE; PMID 29441070, 17145710]; H2-D1 [HINT, SPIKE; PMID 29441070, 17145710]; H2-D1 [HINT, SPIKE; PMID 29441070, 17145710]; H2-D1 [HINT, SPIKE; PMID 29441070, 17145710]; H2-Q10 [HINT, SPIKE; PMID 29441070, 17145710]; H2-Q7 [HINT, SPIKE; PMID 29441070, 17145710]; H2-T5 [HINT, SPIKE; PMID 29441070, 17145710]